UMP biosynthesis via de novo pathway in Aestuariirhabdus litorea

Class: Pyrimidine metabolism. Proteins placed by automatic annotation (unreviewed entries).

Sub-pathway: (S)-dihydroorotate from bicarbonate
Step 1 of 3: carbamoyl-phosphate synthase (glutamine-hydrolyzing) (EC 6.3.5.5); glutaminase (EC 3.5.1.2). Genes: carA (D0544_16100, A0A3P3VKS9)
  hydrogencarbonate + L-glutamine + 2 ATP + H2O = carbamoyl phosphate + L-glutamate + 2 ADP + phosphate + 2 H(+) [RHEA:18633]
  L-glutamine + H2O = L-glutamate + NH4(+) [RHEA:15889]
Step 1 of 3: carbamoyl-phosphate synthase (glutamine-hydrolyzing) (EC 6.3.5.5); carbamoyl-phosphate synthase (ammonia) (EC 6.3.4.16). Genes: carB (D0544_16105, A0A3P3VR88)
  hydrogencarbonate + L-glutamine + 2 ATP + H2O = carbamoyl phosphate + L-glutamate + 2 ADP + phosphate + 2 H(+) [RHEA:18633]
  hydrogencarbonate + NH4(+) + 2 ATP = carbamoyl phosphate + 2 ADP + phosphate + 2 H(+) [RHEA:18029]
Step 2 of 3: aspartate carbamoyltransferase (EC 2.1.3.2). Genes: pyrB (D0544_15305, A0A3P3VNB1)
  carbamoyl phosphate + L-aspartate = N-carbamoyl-L-aspartate + phosphate + H(+) [RHEA:20013]
Step 3 of 3: dihydroorotase (EC 3.5.2.3). Genes: pyrC (D0544_03210, A0A3P3VN07)
  (S)-dihydroorotate + H2O = N-carbamoyl-L-aspartate + H(+) [RHEA:24296]

Sub-pathway: orotate from (S)-dihydroorotate (quinone route)
Step 1 of 1: dihydroorotate dehydrogenase (quinone) (EC 1.3.5.2). Genes: pyrD (D0544_07100, A0A3P3VS98)
  (S)-dihydroorotate + a quinone = orotate + a quinol [RHEA:30187]

Sub-pathway: UMP from orotate
Step 1 of 2: orotate phosphoribosyltransferase (EC 2.4.2.10). Genes: pyrE (D0544_11760, A0A3P3VKY8)
  orotidine 5'-phosphate + diphosphate = orotate + 5-phospho-alpha-D-ribose 1-diphosphate [RHEA:10380]
Step 2 of 2: orotidine-5'-phosphate decarboxylase (EC 4.1.1.23). Genes: pyrF (D0544_03740, A0A3P3VTZ4)
  orotidine 5'-phosphate + H(+) = UMP + CO2 [RHEA:11596]

Not placed at a step:
Other members. Genes: D0544_11470 (A0A3P3VL86)
